D-tagatose 6-phosphate degradation in Salibacterium qingdaonense

Class: Carbohydrate metabolism. Proteins placed by automatic annotation (unreviewed entries).

Sub-pathway: D-glyceraldehyde 3-phosphate and glycerone phosphate from D-tagatose 6-phosphate
Step 1 of 2: tagatose-6-phosphate kinase (EC 2.7.1.144). Genes: rbsK (SAMN04488054_101169, A0A1I4I1Z9), SAMN04488054_11427 (A0A1I4MYI9)
  D-tagatofuranose 6-phosphate + ATP = D-tagatofuranose 1,6-bisphosphate + ADP + H(+) [RHEA:12420]
